Propanoate metabolism in Enterobacter roggenkampii 35734
Subsystem of AGORA2 Enterobacter roggenkampii 35734, a genome-scale metabolic model of Enterobacter roggenkampii 35734, version 2.01. It holds 6 reactions and 10 genes.

reaction | equation | compartment | EC | gene rule | PMID
AACOAT: Acetoacetyl Coenzyme A:Acetate Coa-Transferase | Acetoacetate + ATP + Coenzyme A → Acetoacetyl-CoA + AMP + Diphosphate | cytosol | 6.2.1.16 | LI67_RS12475 and unknown gene | -
MICITDr: 2-Methylisocitrate Dehydratase | (Z)-but-2-ene-1,2,3-tricarboxylate + Water ⇌ (2S,3R)-3-hydroxybutane-1,2,3-tricarboxylate | cytosol | 4.2.1.99 | LI67_RS13260 | -
OBTFL: 2-Oxobutanoate formate lyase | 2-Oxobutanoate + Coenzyme A → Formate + Propanoyl-CoA | cytosol | 2.3.1.54 | (LI67_RS20965 or LI67_RS07760 or LI67_RS18015 or LI67_RS23645) or LI67_RS20965 | -
PTA2: Phosphate acetyltransferase | hydrogenphosphate + Propanoyl-CoA → Coenzyme A + Propanoyl phosphate | cytosol | 2.3.1.8 | LI67_RS16515 | -
PPAKr: Propionate kinase | ADP + Propanoyl phosphate ⇌ ATP + Propionate | cytosol | 2.7.2.1 | (LI67_RS20970 or LI67_RS16510) or LI67_RS20970 | -
ACCOAL: Acetate Coenzyme A Ligase (ADP-Forming) | ATP + Coenzyme A + Propionate → ADP + hydrogenphosphate + Propanoyl-CoA | cytosol | 6.2.1.13 | unknown gene and LI67_RS02485 | -